# Glycine, serine and threonine metabolism - Deinococcus geothermalis
KEGG pathway dge00260
Organism: Deinococcus geothermalis (Prokaryotes > Bacteria > Deinococcota > Deinococcus)
Genes are placed on KEGG's reference pathway by orthology. The organism may not use every step.
Class: Metabolism > Amino acid metabolism

Serine is derived from 3-phospho-D-glycerate, an intermediate of glycolysis, and glycine is derived from serine. Threonine is an essential amino acid, which animals cannot synthesize. In bacteria and plants, threonine is derived from aspartate.

Threonine biosynthesis, aspartate => homoserine => threonine (module M00018, complete in this genome)
Step 1: L-Aspartate => 4-Phospho-L-aspartate. ATP + L-Aspartate <=> ADP + 4-Phospho-L-aspartate (R00480, EC 2.7.2.4). Catalysed by aspartate kinase: Dgeo_1127.
Step 2: 4-Phospho-L-aspartate => L-Aspartate 4-semialdehyde. L-Aspartate 4-semialdehyde + Orthophosphate + NADP+ <=> 4-Phospho-L-aspartate + NADPH + H+ (R02291, EC 1.2.1.11). Catalysed by aspartate-semialdehyde dehydrogenase: Dgeo_1782.
Step 3: L-Aspartate 4-semialdehyde <=> L-Homoserine. L-Homoserine + NAD+ <=> L-Aspartate 4-semialdehyde + NADH + H+ (R01773, EC 1.1.1.3). Catalysed by homoserine dehydrogenase: Dgeo_0610. Alternatively: L-Homoserine + NADP+ <=> L-Aspartate 4-semialdehyde + NADPH + H+ (R01775, EC 1.1.1.3). Catalysed by homoserine dehydrogenase: Dgeo_0610.
Step 4: L-Homoserine => O-Phospho-L-homoserine. ATP + L-Homoserine <=> ADP + O-Phospho-L-homoserine (R01771, EC 2.7.1.39). Catalysed by homoserine kinase: Dgeo_2253; homoserine kinase type II: Dgeo_2485.
Step 5: O-Phospho-L-homoserine => L-Threonine. O-Phospho-L-homoserine + H2O <=> L-Threonine + Orthophosphate (R01466, EC 4.2.3.1). Catalysed by threonine synthase: Dgeo_2252.

Glycine cleavage system (module M00621, complete in this genome)
Step 1: Glycine + Lipoylprotein <=> [Protein]-S8-aminomethyldihydrolipoyllysine + CO2 (R03425, EC 1.4.4.2). Catalysed by glycine cleavage system P protein (glycine dehydrogenase): Dgeo_1907.
Step 2: [Protein]-S8-aminomethyldihydrolipoyllysine + Tetrahydrofolate <=> Dihydrolipoylprotein + 5,10-Methylenetetrahydrofolate + Ammonia (R04125, EC 2.1.2.10). Catalysed by glycine cleavage system T protein (aminomethyltransferase): Dgeo_1905.
Step 3: Dihydrolipoylprotein => Lipoylprotein. Dihydrolipoylprotein + NAD+ <=> Lipoylprotein + NADH + H+ (R03815, EC 1.8.1.4). Catalysed by dihydrolipoyl dehydrogenase: Dgeo_0353, Dgeo_2323.
Step 4: From the substrate of step 2: Glycine + Tetrahydrofolate => Ammonia + 5,10-Methylenetetrahydrofolate. Glycine + Tetrahydrofolate + NAD+ <=> 5,10-Methylenetetrahydrofolate + Ammonia + CO2 + NADH + H+ (R01221, EC 1.4.1.27). Catalysed by glycine cleavage system P protein (glycine dehydrogenase): Dgeo_1907; dihydrolipoyl dehydrogenase: Dgeo_0353, Dgeo_2323; glycine cleavage system T protein (aminomethyltransferase): Dgeo_1905; glycine cleavage system H protein: Dgeo_1906.

Further reactions
- Glycine <=> L-Serine. 5,10-Methylenetetrahydrofolate + Glycine + H2O <=> Tetrahydrofolate + L-Serine (R00945, EC 2.1.2.1). Catalysed by glycine hydroxymethyltransferase: Dgeo_0221.
- L-Serine => Pyruvate. L-Serine <=> Pyruvate + Ammonia (R00220, EC 4.3.1.17, 4.3.1.19). Catalysed by L-serine dehydratase: Dgeo_1331, Dgeo_1332; threonine dehydratase: Dgeo_1794, Dgeo_2922.
- 3-Phospho-D-glycerate <=> 3-Phosphonooxypyruvate. 3-Phospho-D-glycerate + NAD+ <=> 3-Phosphonooxypyruvate + NADH + H+ (R01513, EC 1.1.1.95). Catalysed by D-3-phosphoglycerate dehydrogenase / 2-oxoglutarate reductase: Dgeo_0710.
- L-Threonine <=> Glycine. L-Threonine <=> Glycine + Acetaldehyde (R00751, EC 4.1.2.48). Catalysed by threonine aldolase: Dgeo_1451.
- Glycine <=> L-2-Amino-3-oxobutanoic acid. Acetyl-CoA + Glycine <=> CoA + L-2-Amino-3-oxobutanoic acid (R00371, EC 2.3.1.29). Catalysed by glycine C-acetyltransferase: Dgeo_0057.
- Aminoacetone => Methylglyoxal. Aminoacetone + H2O + Oxygen <=> Methylglyoxal + Ammonia + Hydrogen peroxide (R02529, EC 1.4.3.4). Catalysed by monoamine oxidase: Dgeo_1827.
- Glycine <=> Glyoxylate. Glycine + 2-Oxoglutarate <=> Glyoxylate + L-Glutamate (R00372, EC 2.6.1.44). Catalysed by alanine-glyoxylate transaminase / serine-glyoxylate transaminase / serine-pyruvate transaminase: Dgeo_1114.
- Glycine <=> L-Allothreonine. L-Allothreonine <=> Glycine + Acetaldehyde (R06171, EC 4.1.2.48). Catalysed by threonine aldolase: Dgeo_1451.
- L-Threonine => 2-Oxobutanoate. L-Threonine <=> 2-Oxobutanoate + Ammonia (R00996, EC 4.3.1.19). Catalysed by threonine dehydratase: Dgeo_1794, Dgeo_2922.
- L-Threonine => L-2-Amino-3-oxobutanoic acid. L-Threonine + NAD+ <=> L-2-Amino-3-oxobutanoic acid + NADH + H+ (R01465, EC 1.1.1.103). Catalysed by threonine 3-dehydrogenase: Dgeo_0449.
- L-Serine <=> Hydroxypyruvate. L-Serine + Pyruvate <=> Hydroxypyruvate + L-Alanine (R00585, EC 2.6.1.51). Catalysed by alanine-glyoxylate transaminase / serine-glyoxylate transaminase / serine-pyruvate transaminase: Dgeo_1114.
- L-Serine <=> Glycine. L-Serine + Glyoxylate <=> Hydroxypyruvate + Glycine (R00588, EC 2.6.1.45). Catalysed by alanine-glyoxylate transaminase / serine-glyoxylate transaminase / serine-pyruvate transaminase: Dgeo_1114.
- L-Serine => L-Tryptophan. L-Serine + Indoleglycerol phosphate <=> L-Tryptophan + D-Glyceraldehyde 3-phosphate + H2O (R02722, EC 4.2.1.20). Catalysed by tryptophan synthase alpha chain: Dgeo_1025; tryptophan synthase beta chain: Dgeo_1024.
- D-Glycerate => 2-Phospho-D-glycerate. D-Glycerate + ATP <=> 2-Phospho-D-glycerate + ADP (R08572, EC 2.7.1.165). Catalysed by glycerate 2-kinase: Dgeo_2615.
- 2-Phospho-D-glycerate <=> 3-Phospho-D-glycerate (R01518, EC 5.4.2.11, 5.4.2.12). Catalysed by 2,3-bisphosphoglycerate-dependent phosphoglycerate mutase: Dgeo_2228; 2,3-bisphosphoglycerate-independent phosphoglycerate mutase: Dgeo_2232.

Modules complete in this genome
- Threonine biosynthesis, aspartate => homoserine => threonine (M00018)
- Glycine cleavage system (M00621)
